Pathway: Ribosome biogenesis in eukaryotes - Anopheles funestus (African malaria mosquito) (part 1 of 2)
KEGG pathway afun03008
Organism: Anopheles funestus (African malaria mosquito) (Eukaryotes > Animals > Insects > Diptera)
Projected from a reference pathway through KEGG orthologs, so not all of it need apply to this organism.
Class: Genetic Information Processing > Translation

Ribosomes are the cellular factories responsible for making proteins. In eukaryotes, ribosome biogenesis involves the production and correct assembly of four rRNAs and about 80 ribosomal proteins. It requires hundreds of factors not present in the mature particle. In the absence of these proteins, ribosome biogenesis is stalled and cell growth is terminated even under optimal growth conditions. The primary pre-rRNA transcript is assembled into the 90S pre-ribosome, which contains both 40S and 60S assembly factors. Within this complex, the pre-rRNA is cleaved. pre-60S ribosomes are subjected to several sequential processing steps in the nucleoplasm involving numerous assembly intermediates before it is exported to the cytoplasm and matured into the 60S ribosomal subunit. The pre-40S ribosome is matured to the small ribosomal subunit in the cytoplasm by cleavage.

## Genes
CkIIbeta (125767504): casein kinase II subunit beta [K03115]
CkIIalpha (125771535): casein kinase II subunit alpha [K03097; EC 2.7.11.1]
Mat89Ba (125762470): nucleolar protein 6 [K14544]
125763113: ribosomal RNA-processing protein 7 homolog A [K14545]
125767536: WD repeat-containing protein 43 [K14546]
l(3)72Dn (125770441): U3 small nucleolar RNA-associated protein 4 homolog [K14548]
125764813: U3 small nucleolar RNA-associated protein 15 homolog [K14549]
l(2)k09022 (125764867): HEAT repeat-containing protein 1 [K14550]
l(2)05287 (125762781): uncharacterized protein LOC125762781 [K14552]
wcd (125760847): U3 small nucleolar RNA-associated protein 18 homolog [K14553]
125764118: WD repeat-containing protein 36 [K14554]
125762430: transducin beta-like protein 3 [K14555]
125765908: WD repeat-containing protein 3 [K14556]
125763927: U3 small nucleolar RNA-associated protein 6 homolog [K14557]
125767531: periodic tryptophan protein 2 homolog [K14558]
125762120: U3 small nucleolar ribonucleoprotein protein MPP10 isoform X1 [K14559]
125772016: U3 small nucleolar ribonucleoprotein protein IMP3 [K14560]
125760955: U3 small nucleolar ribonucleoprotein protein IMP4 [K14561]
Fib (125769777): rRNA 2'-O-methyltransferase fibrillarin [K14563; EC 2.1.1.-]
Nop56 (125765232): nucleolar protein 56 [K14564]
nop5 (125765928): nucleolar protein 58 isoform X1 [K14565]
hoip (125762204): NHP2-like protein 1 homolog [K12845]
Nop60B (125768713): H/ACA ribonucleoprotein complex subunit 4 [K11131; EC 5.4.99.-]
NHP2 (125768665): H/ACA ribonucleoprotein complex subunit 2-like protein [K11129]
125765138: probable H/ACA ribonucleoprotein complex subunit 1 [K11128]
Nop10 (125771916): H/ACA ribonucleoprotein complex subunit 3 [K11130]
Bka (125763593): rRNA-processing protein FCF1 homolog [K14566]
125766471: U3 small nucleolar RNA-associated protein 14 homolog A [K14567]
drosha (125765647): ribonuclease 3 [K03685; EC 3.1.26.3]
125775085: ribosomal RNA small subunit methyltransferase NEP1 [K14568; EC 2.1.1.260]
125771434: ribosome biogenesis protein BMS1 homolog [K14569]
l(1)G0020 (125769605): RNA cytidine acetyltransferase [K14521; EC 2.3.1.-]
Rtc1 (125769646): probable RNA 3'-terminal phosphate cyclase-like protein [K11108]
Pop1 (125770150): ribonucleases P/MRP protein subunit POP1 [K01164; EC 3.1.26.5]
Pop4 (125768187): ribonuclease P protein subunit p29 [K03538; EC 3.1.26.5]
Pop5 (125769313): ribonuclease P/MRP protein subunit POP5 [K03537; EC 3.1.26.5]
Rpp25 (125771330): ribonuclease P protein subunit p25-like protein [K14525; EC 3.1.26.5]
Rpp20 (125765348): ribonuclease P protein subunit p20 [K14527; EC 3.1.26.5]
Rpp30 (125761149): ribonuclease P protein subunit p30 [K03539; EC 3.1.26.5]
125770845: ribonuclease P protein subunit p40-like [K14530; EC 3.1.26.5]
125766540: RNA exonuclease 1 homolog [K14570; EC 3.1.-.-]
Rexo5 (125767876): uncharacterized protein LOC125767876 [K14570; EC 3.1.-.-]
125770504: probable oligoribonuclease [K13288; EC 3.1.-.-]
pcm (125763165): 5'-3' exoribonuclease 1 [K12618; EC 3.1.13.-]
Rat1 (125760552): 5'-3' exoribonuclease 2 homolog [K12619; EC 3.1.13.-]
Non1 (125771070): nucleolar GTP-binding protein 1 [K06943]
Ns2 (125769854): nucleolar GTP-binding protein 2 [K14537]
Ns1 (125761090): guanine nucleotide-binding protein-like 3 homolog [K14538]
smid (125767869): nuclear valosin-containing protein-like isoform X1 [K14571]
125771264: midasin [K14572]
125770165: RNA-binding protein 28 [K14573]
125765066: RNA-binding protein NOB1 [K11883]
Ran (125767294): GTP-binding nuclear protein Ran [K07936]
emb (125766111): exportin-1 [K14290]
Nmd3 (125769215): 60S ribosomal export protein NMD3 [K07562]
125765919: nuclear RNA export factor 1-like [K14284]
Nxt1 (125762899): NTF2-related export protein [K14285]
eIF6 (125763117): eukaryotic translation initiation factor 6 [K03264]
Sbds (125763572): ribosome maturation protein SBDS [K14574]
125765408: elongation factor-like GTPase 1 [K14536; EC 3.6.5.-]
Ns3 (125767481): large subunit GTPase 1 homolog [K14539; EC 3.6.1.-]
125766587: ATPase family protein 2 homolog [K14575]
RIOK1 (125770182): serine/threonine-protein kinase RIO1 [K07178; EC 2.7.11.1]
RIOK2 (125765030): uncharacterized protein LOC125765030 [K07179; EC 2.7.11.1]
125772718: 5.8S ribosomal RNA [K01986]
125772722: 5.8S ribosomal RNA [K01986]
125772723: 5.8S ribosomal RNA [K01986]
125772724: 5.8S ribosomal RNA [K01986]
125772728: 5.8S ribosomal RNA [K01986]
125772729: 5.8S ribosomal RNA [K01986]
125772731: 5.8S ribosomal RNA [K01986]
125772734: 5.8S ribosomal RNA [K01986]
125772735: 5.8S ribosomal RNA [K01986]
125772736: 5.8S ribosomal RNA [K01986]
125772740: 5.8S ribosomal RNA [K01986]
125772741: 5.8S ribosomal RNA [K01986]
125772745: 5.8S ribosomal RNA [K01986]
125772750: 5.8S ribosomal RNA [K01986]
125772752: 5.8S ribosomal RNA [K01986]
125772756: 5.8S ribosomal RNA [K01986]
125772757: 5.8S ribosomal RNA [K01986]
125772759: 5.8S ribosomal RNA [K01986]
125772761: 5.8S ribosomal RNA [K01986]
125772764: 5.8S ribosomal RNA [K01986]
125772768: 5.8S ribosomal RNA [K01986]
125772770: 5.8S ribosomal RNA [K01986]
125772773: 5.8S ribosomal RNA [K01986]
125772776: 5.8S ribosomal RNA [K01986]
125772779: 5.8S ribosomal RNA [K01986]
125772780: 5.8S ribosomal RNA [K01986]
125772784: 5.8S ribosomal RNA [K01986]
125772785: 5.8S ribosomal RNA [K01986]
125772788: 5.8S ribosomal RNA [K01986]
125772791: 5.8S ribosomal RNA [K01986]
125772792: 5.8S ribosomal RNA [K01986]
125772795: 5.8S ribosomal RNA [K01986]
125772797: 5.8S ribosomal RNA [K01986]
125772800: 5.8S ribosomal RNA [K01986]
125772801: 5.8S ribosomal RNA [K01986]
125772802: 5.8S ribosomal RNA [K01986]
125772804: 5.8S ribosomal RNA [K01986]
125772806: 5.8S ribosomal RNA [K01986]
125772809: 5.8S ribosomal RNA [K01986]
125772812: 5.8S ribosomal RNA [K01986]
125772815: 5.8S ribosomal RNA [K01986]
125772818: 5.8S ribosomal RNA [K01986]
125772821: 5.8S ribosomal RNA [K01986]
125772822: 5.8S ribosomal RNA [K01986]
125772826: 5.8S ribosomal RNA [K01986]
125772830: 5.8S ribosomal RNA [K01986]
125772832: 5.8S ribosomal RNA [K01986]
125772835: 5.8S ribosomal RNA [K01986]
125772838: 5.8S ribosomal RNA [K01986]
125772840: 5.8S ribosomal RNA [K01986]
125772842: 5.8S ribosomal RNA [K01986]
125772844: 5.8S ribosomal RNA [K01986]
125772846: 5.8S ribosomal RNA [K01986]
125772849: 5.8S ribosomal RNA [K01986]
125772851: 5.8S ribosomal RNA [K01986]
125772853: 5.8S ribosomal RNA [K01986]
125772856: 5.8S ribosomal RNA [K01986]
125772857: 5.8S ribosomal RNA [K01986]
125772858: 5.8S ribosomal RNA [K01986]
125772860: 5.8S ribosomal RNA [K01986]
125772862: 5.8S ribosomal RNA [K01986]
125772865: 5.8S ribosomal RNA [K01986]
125772866: 5.8S ribosomal RNA [K01986]
125772867: 5.8S ribosomal RNA [K01986]
125772871: 5.8S ribosomal RNA [K01986]
125772875: 5.8S ribosomal RNA [K01986]
125772876: 5.8S ribosomal RNA [K01986]
125772880: 5.8S ribosomal RNA [K01986]
125772882: 5.8S ribosomal RNA [K01986]
125772884: 5.8S ribosomal RNA [K01986]
125772887: 5.8S ribosomal RNA [K01986]
125772889: 5.8S ribosomal RNA [K01986]
125772891: 5.8S ribosomal RNA [K01986]
125772895: 5.8S ribosomal RNA [K01986]
125772897: 5.8S ribosomal RNA [K01986]
125772899: 5.8S ribosomal RNA [K01986]
125772901: 5.8S ribosomal RNA [K01986]
125772903: 5.8S ribosomal RNA [K01986]
125772908: 5.8S ribosomal RNA [K01986]
125772910: 5.8S ribosomal RNA [K01986]
125772912: 5.8S ribosomal RNA [K01986]
125772915: 5.8S ribosomal RNA [K01986]
125772916: 5.8S ribosomal RNA [K01986]
125772918: 5.8S ribosomal RNA [K01986]
125772920: 5.8S ribosomal RNA [K01986]
125772922: 5.8S ribosomal RNA [K01986]
125772924: 5.8S ribosomal RNA [K01986]
125772926: 5.8S ribosomal RNA [K01986]
125772928: 5.8S ribosomal RNA [K01986]
125772930: 5.8S ribosomal RNA [K01986]
125772932: 5.8S ribosomal RNA [K01986]
125772937: 5.8S ribosomal RNA [K01986]
125772940: 5.8S ribosomal RNA [K01986]
125772941: 5.8S ribosomal RNA [K01986]
125772943: 5.8S ribosomal RNA [K01986]
125772946: 5.8S ribosomal RNA [K01986]
125772948: 5.8S ribosomal RNA [K01986]
125772950: 5.8S ribosomal RNA [K01986]
125772952: 5.8S ribosomal RNA [K01986]
125772954: 5.8S ribosomal RNA [K01986]
125772956: 5.8S ribosomal RNA [K01986]
125772958: 5.8S ribosomal RNA [K01986]
125772961: 5.8S ribosomal RNA [K01986]
125772964: 5.8S ribosomal RNA [K01986]
125772966: 5.8S ribosomal RNA [K01986]
125772972: 5.8S ribosomal RNA [K01986]
125772974: 5.8S ribosomal RNA [K01986]
125772976: 5.8S ribosomal RNA [K01986]
125772978: 5.8S ribosomal RNA [K01986]
125772980: 5.8S ribosomal RNA [K01986]
125772983: 5.8S ribosomal RNA [K01986]
125772985: 5.8S ribosomal RNA [K01986]
125772986: 5.8S ribosomal RNA [K01986]
125772988: 5.8S ribosomal RNA [K01986]
125772990: 5.8S ribosomal RNA [K01986]
125772992: 5.8S ribosomal RNA [K01986]
125772994: 5.8S ribosomal RNA [K01986]
125772996: 5.8S ribosomal RNA [K01986]
125772998: 5.8S ribosomal RNA [K01986]
125773001: 5.8S ribosomal RNA [K01986]
125773003: 5.8S ribosomal RNA [K01986]
125773005: 5.8S ribosomal RNA [K01986]
125773006: 5.8S ribosomal RNA [K01986]
125773008: 5.8S ribosomal RNA [K01986]
125773009: 5.8S ribosomal RNA [K01986]
125773012: 5.8S ribosomal RNA [K01986]
125773015: 5.8S ribosomal RNA [K01986]
125773016: 5.8S ribosomal RNA [K01986]
125773018: 5.8S ribosomal RNA [K01986]
125773019: 5.8S ribosomal RNA [K01986]
125773022: 5.8S ribosomal RNA [K01986]
125773024: 5.8S ribosomal RNA [K01986]
125773025: 5.8S ribosomal RNA [K01986]
125773030: 5.8S ribosomal RNA [K01986]
125773032: 5.8S ribosomal RNA [K01986]
125773035: 5.8S ribosomal RNA [K01986]
125773037: 5.8S ribosomal RNA [K01986]
125773041: 5.8S ribosomal RNA [K01986]
125773043: 5.8S ribosomal RNA [K01986]
125773044: 5.8S ribosomal RNA [K01986]
125773047: 5.8S ribosomal RNA [K01986]
125773050: 5.8S ribosomal RNA [K01986]
125773052: 5.8S ribosomal RNA [K01986]
125773057: 5.8S ribosomal RNA [K01986]
125773059: 5.8S ribosomal RNA [K01986]
125773061: 5.8S ribosomal RNA [K01986]
125773063: 5.8S ribosomal RNA [K01986]
125773071: 5.8S ribosomal RNA [K01986]
125773074: 5.8S ribosomal RNA [K01986]
125773080: 5.8S ribosomal RNA [K01986]
125773081: 5.8S ribosomal RNA [K01986]
125773082: 5.8S ribosomal RNA [K01986]
125773083: 5.8S ribosomal RNA [K01986]
125773084: 5.8S ribosomal RNA [K01986]
125773085: 5.8S ribosomal RNA [K01986]
125773092: 5.8S ribosomal RNA [K01986]
125773104: 5.8S ribosomal RNA [K01986]
125773115: 5.8S ribosomal RNA [K01986]
125773124: 5.8S ribosomal RNA [K01986]
125773125: 5.8S ribosomal RNA [K01986]
125773126: 5.8S ribosomal RNA [K01986]
125773127: 5.8S ribosomal RNA [K01986]
125773128: 5.8S ribosomal RNA [K01986]
125773129: 5.8S ribosomal RNA [K01986]
125773130: 5.8S ribosomal RNA [K01986]
125773131: 5.8S ribosomal RNA [K01986]
125773132: 5.8S ribosomal RNA [K01986]
125773134: 5.8S ribosomal RNA [K01986]
125773135: 5.8S ribosomal RNA [K01986]
125773136: 5.8S ribosomal RNA [K01986]
125773137: 5.8S ribosomal RNA [K01986]
125773138: 5.8S ribosomal RNA [K01986]
125773139: 5.8S ribosomal RNA [K01986]
125773140: 5.8S ribosomal RNA [K01986]
125773141: 5.8S ribosomal RNA [K01986]
125773142: 5.8S ribosomal RNA [K01986]
125773143: 5.8S ribosomal RNA [K01986]
125773144: 5.8S ribosomal RNA [K01986]
125773145: 5.8S ribosomal RNA [K01986]
125773146: 5.8S ribosomal RNA [K01986]
125773147: 5.8S ribosomal RNA [K01986]
125773148: 5.8S ribosomal RNA [K01986]
125773150: 5.8S ribosomal RNA [K01986]
125773152: 5.8S ribosomal RNA [K01986]
125773153: 5.8S ribosomal RNA [K01986]
125773155: 5.8S ribosomal RNA [K01986]
125773161: 5.8S ribosomal RNA [K01986]
125773169: 5.8S ribosomal RNA [K01986]
125773170: 5.8S ribosomal RNA [K01986]
125773171: 5.8S ribosomal RNA [K01986]
125773172: 5.8S ribosomal RNA [K01986]
125773173: 5.8S ribosomal RNA [K01986]
125773174: 5.8S ribosomal RNA [K01986]
125773175: 5.8S ribosomal RNA [K01986]
125773176: 5.8S ribosomal RNA [K01986]
125773177: 5.8S ribosomal RNA [K01986]
125773178: 5.8S ribosomal RNA [K01986]
125773179: 5.8S ribosomal RNA [K01986]
125773180: 5.8S ribosomal RNA [K01986]
125773182: 5.8S ribosomal RNA [K01986]
125773183: 5.8S ribosomal RNA [K01986]
125773184: 5.8S ribosomal RNA [K01986]
125773185: 5.8S ribosomal RNA [K01986]
125773190: 5.8S ribosomal RNA [K01986]
125773197: 5.8S ribosomal RNA [K01986]
125773198: 5.8S ribosomal RNA [K01986]
125773199: 5.8S ribosomal RNA [K01986]
125773200: 5.8S ribosomal RNA [K01986]
125773201: 5.8S ribosomal RNA [K01986]
125773202: 5.8S ribosomal RNA [K01986]
125773203: 5.8S ribosomal RNA [K01986]
125773204: 5.8S ribosomal RNA [K01986]
125773205: 5.8S ribosomal RNA [K01986]
125773206: 5.8S ribosomal RNA [K01986]
125773207: 5.8S ribosomal RNA [K01986]
125773208: 5.8S ribosomal RNA [K01986]
125773215: 5.8S ribosomal RNA [K01986]
125773224: 5.8S ribosomal RNA [K01986]
125773225: 5.8S ribosomal RNA [K01986]
125773226: 5.8S ribosomal RNA [K01986]
125773227: 5.8S ribosomal RNA [K01986]
125773228: 5.8S ribosomal RNA [K01986]
125773229: 5.8S ribosomal RNA [K01986]
125773230: 5.8S ribosomal RNA [K01986]
125773231: 5.8S ribosomal RNA [K01986]
125773232: 5.8S ribosomal RNA [K01986]
125773233: 5.8S ribosomal RNA [K01986]
125773234: 5.8S ribosomal RNA [K01986]
125773236: 5.8S ribosomal RNA [K01986]
125773237: 5.8S ribosomal RNA [K01986]
125773244: 5.8S ribosomal RNA [K01986]
125773253: 5.8S ribosomal RNA [K01986]
125773267: 5.8S ribosomal RNA [K01986]
125773268: 5.8S ribosomal RNA [K01986]
125773269: 5.8S ribosomal RNA [K01986]
125773270: 5.8S ribosomal RNA [K01986]
125773271: 5.8S ribosomal RNA [K01986]
125773272: 5.8S ribosomal RNA [K01986]
125773273: 5.8S ribosomal RNA [K01986]
125773274: 5.8S ribosomal RNA [K01986]
125773278: 5.8S ribosomal RNA [K01986]
125773287: 5.8S ribosomal RNA [K01986]
125773288: 5.8S ribosomal RNA [K01986]
125773293: 5.8S ribosomal RNA [K01986]
125773295: 5.8S ribosomal RNA [K01986]
125773299: 5.8S ribosomal RNA [K01986]
125773301: 5.8S ribosomal RNA [K01986]
125773320: 5.8S ribosomal RNA [K01986]
125773321: 5.8S ribosomal RNA [K01986]
125773322: 5.8S ribosomal RNA [K01986]
125773323: 5.8S ribosomal RNA [K01986]
125773324: 5.8S ribosomal RNA [K01986]
125773325: 5.8S ribosomal RNA [K01986]
125773326: 5.8S ribosomal RNA [K01986]
125773327: 5.8S ribosomal RNA [K01986]
125773328: 5.8S ribosomal RNA [K01986]
125773329: 5.8S ribosomal RNA [K01986]
125773330: 5.8S ribosomal RNA [K01986]
125773331: 5.8S ribosomal RNA [K01986]
125773333: 5.8S ribosomal RNA [K01986]
125773336: 5.8S ribosomal RNA [K01986]
125773348: 5.8S ribosomal RNA [K01986]
125773355: 5.8S ribosomal RNA [K01986]
125773358: 5.8S ribosomal RNA [K01986]
125773360: 5.8S ribosomal RNA [K01986]
125773361: 5.8S ribosomal RNA [K01986]
125773362: 5.8S ribosomal RNA [K01986]
125773363: 5.8S ribosomal RNA [K01986]
125773364: 5.8S ribosomal RNA [K01986]
125773365: 5.8S ribosomal RNA [K01986]
125773366: 5.8S ribosomal RNA [K01986]
125773367: 5.8S ribosomal RNA [K01986]
125773368: 5.8S ribosomal RNA [K01986]
125773369: 5.8S ribosomal RNA [K01986]
125773370: 5.8S ribosomal RNA [K01986]
125773371: 5.8S ribosomal RNA [K01986]
125773372: 5.8S ribosomal RNA [K01986]
125773373: 5.8S ribosomal RNA [K01986]
125773384: 5.8S ribosomal RNA [K01986]
125773392: 5.8S ribosomal RNA [K01986]
125773393: 5.8S ribosomal RNA [K01986]
125773394: 5.8S ribosomal RNA [K01986]
125773396: 5.8S ribosomal RNA [K01986]
125773403: 5.8S ribosomal RNA [K01986]
125773404: 5.8S ribosomal RNA [K01986]
125773405: 5.8S ribosomal RNA [K01986]
125773406: 5.8S ribosomal RNA [K01986]
125773412: 5.8S ribosomal RNA [K01986]
125773413: 5.8S ribosomal RNA [K01986]
125773414: 5.8S ribosomal RNA [K01986]
125773416: 5.8S ribosomal RNA [K01986]
125773417: 5.8S ribosomal RNA [K01986]
125773418: 5.8S ribosomal RNA [K01986]
125773419: 5.8S ribosomal RNA [K01986]
125773420: 5.8S ribosomal RNA [K01986]
125773421: 5.8S ribosomal RNA [K01986]
125773422: 5.8S ribosomal RNA [K01986]
125773423: 5.8S ribosomal RNA [K01986]
125773424: 5.8S ribosomal RNA [K01986]
125773425: 5.8S ribosomal RNA [K01986]
125773426: 5.8S ribosomal RNA [K01986]
125773427: 5.8S ribosomal RNA [K01986]
125773428: 5.8S ribosomal RNA [K01986]
125773437: 5.8S ribosomal RNA [K01986]
125773445: 5.8S ribosomal RNA [K01986]
125773446: 5.8S ribosomal RNA [K01986]
125773447: 5.8S ribosomal RNA [K01986]
125773448: 5.8S ribosomal RNA [K01986]
125773449: 5.8S ribosomal RNA [K01986]
125773450: 5.8S ribosomal RNA [K01986]
125773451: 5.8S ribosomal RNA [K01986]
125773452: 5.8S ribosomal RNA [K01986]
125773453: 5.8S ribosomal RNA [K01986]
125773454: 5.8S ribosomal RNA [K01986]
125773465: 5.8S ribosomal RNA [K01986]
125773468: 5.8S ribosomal RNA [K01986]
125773470: 5.8S ribosomal RNA [K01986]
125773471: 5.8S ribosomal RNA [K01986]
125773472: 5.8S ribosomal RNA [K01986]
125773473: 5.8S ribosomal RNA [K01986]
125773474: 5.8S ribosomal RNA [K01986]
125773475: 5.8S ribosomal RNA [K01986]
125773477: 5.8S ribosomal RNA [K01986]
125773478: 5.8S ribosomal RNA [K01986]
125773482: 5.8S ribosomal RNA [K01986]
125773489: 5.8S ribosomal RNA [K01986]
125773490: 5.8S ribosomal RNA [K01986]
125773498: 5.8S ribosomal RNA [K01986]
125773499: 5.8S ribosomal RNA [K01986]
125773500: 5.8S ribosomal RNA [K01986]
125773501: 5.8S ribosomal RNA [K01986]
125773509: 5.8S ribosomal RNA [K01986]
125773510: 5.8S ribosomal RNA [K01986]
125773511: 5.8S ribosomal RNA [K01986]
125773515: 5.8S ribosomal RNA [K01986]
125773516: 5.8S ribosomal RNA [K01986]
125773517: 5.8S ribosomal RNA [K01986]
125773518: 5.8S ribosomal RNA [K01986]
125773519: 5.8S ribosomal RNA [K01986]
125773520: 5.8S ribosomal RNA [K01986]
125773521: 5.8S ribosomal RNA [K01986]
125773522: 5.8S ribosomal RNA [K01986]
125773527: 5.8S ribosomal RNA [K01986]
125773535: 5.8S ribosomal RNA [K01986]
125773536: 5.8S ribosomal RNA [K01986]
125773538: 5.8S ribosomal RNA [K01986]
125773539: 5.8S ribosomal RNA [K01986]
125773540: 5.8S ribosomal RNA [K01986]
125773541: 5.8S ribosomal RNA [K01986]
125773543: 5.8S ribosomal RNA [K01986]
125773544: 5.8S ribosomal RNA [K01986]
125773552: 5.8S ribosomal RNA [K01986]
125773555: 5.8S ribosomal RNA [K01986]
125773556: 5.8S ribosomal RNA [K01986]
125773567: 5.8S ribosomal RNA [K01986]
125773568: 5.8S ribosomal RNA [K01986]
125773569: 5.8S ribosomal RNA [K01986]
125773570: 5.8S ribosomal RNA [K01986]
125773571: 5.8S ribosomal RNA [K01986]
125773572: 5.8S ribosomal RNA [K01986]
125773580: 5.8S ribosomal RNA [K01986]
125773583: 5.8S ribosomal RNA [K01986]
125773584: 5.8S ribosomal RNA [K01986]
125773587: 5.8S ribosomal RNA [K01986]
125773588: 5.8S ribosomal RNA [K01986]
125773589: 5.8S ribosomal RNA [K01986]
125773590: 5.8S ribosomal RNA [K01986]
125773591: 5.8S ribosomal RNA [K01986]
125773592: 5.8S ribosomal RNA [K01986]
125773600: 5.8S ribosomal RNA [K01986]
125773602: 5.8S ribosomal RNA [K01986]
125773603: 5.8S ribosomal RNA [K01986]
125773605: 5.8S ribosomal RNA [K01986]
125773606: 5.8S ribosomal RNA [K01986]
125773607: 5.8S ribosomal RNA [K01986]
125773608: 5.8S ribosomal RNA [K01986]
125773609: 5.8S ribosomal RNA [K01986]
125773610: 5.8S ribosomal RNA [K01986]
125773611: 5.8S ribosomal RNA [K01986]
125773616: 5.8S ribosomal RNA [K01986]
125773623: 5.8S ribosomal RNA [K01986]
125773624: 5.8S ribosomal RNA [K01986]
125773625: 5.8S ribosomal RNA [K01986]
125773626: 5.8S ribosomal RNA [K01986]
125773627: 5.8S ribosomal RNA [K01986]
125773628: 5.8S ribosomal RNA [K01986]
125773630: 5.8S ribosomal RNA [K01986]
125773638: 5.8S ribosomal RNA [K01986]
125773639: 5.8S ribosomal RNA [K01986]
125773640: 5.8S ribosomal RNA [K01986]
125773641: 5.8S ribosomal RNA [K01986]
125773642: 5.8S ribosomal RNA [K01986]
125773643: 5.8S ribosomal RNA [K01986]
125773644: 5.8S ribosomal RNA [K01986]
125773646: 5.8S ribosomal RNA [K01986]
125773648: 5.8S ribosomal RNA [K01986]
125773654: 5.8S ribosomal RNA [K01986]
125773660: 5.8S ribosomal RNA [K01986]
125773661: 5.8S ribosomal RNA [K01986]
125773662: 5.8S ribosomal RNA [K01986]
125773663: 5.8S ribosomal RNA [K01986]
125773664: 5.8S ribosomal RNA [K01986]
125773665: 5.8S ribosomal RNA [K01986]
125773667: 5.8S ribosomal RNA [K01986]
125773675: 5.8S ribosomal RNA [K01986]
125773676: 5.8S ribosomal RNA [K01986]
125773677: 5.8S ribosomal RNA [K01986]
125773678: 5.8S ribosomal RNA [K01986]
125773679: 5.8S ribosomal RNA [K01986]
125773680: 5.8S ribosomal RNA [K01986]
125773681: 5.8S ribosomal RNA [K01986]
125773683: 5.8S ribosomal RNA [K01986]
125773692: 5.8S ribosomal RNA [K01986]
125773693: 5.8S ribosomal RNA [K01986]
125773694: 5.8S ribosomal RNA [K01986]
125773695: 5.8S ribosomal RNA [K01986]
125773696: 5.8S ribosomal RNA [K01986]
125773697: 5.8S ribosomal RNA [K01986]
125773698: 5.8S ribosomal RNA [K01986]
125773699: 5.8S ribosomal RNA [K01986]
125773700: 5.8S ribosomal RNA [K01986]
125773709: 5.8S ribosomal RNA [K01986]
125773712: 5.8S ribosomal RNA [K01986]
125773713: 5.8S ribosomal RNA [K01986]
125773714: 5.8S ribosomal RNA [K01986]
125773715: 5.8S ribosomal RNA [K01986]
125773716: 5.8S ribosomal RNA [K01986]
125773717: 5.8S ribosomal RNA [K01986]
125773718: 5.8S ribosomal RNA [K01986]
125773726: 5.8S ribosomal RNA [K01986]
125773727: 5.8S ribosomal RNA [K01986]
125773728: 5.8S ribosomal RNA [K01986]
125773729: 5.8S ribosomal RNA [K01986]
125773730: 5.8S ribosomal RNA [K01986]
125773731: 5.8S ribosomal RNA [K01986]
125773733: 5.8S ribosomal RNA [K01986]
125773740: 5.8S ribosomal RNA [K01986]
125773742: 5.8S ribosomal RNA [K01986]
125773743: 5.8S ribosomal RNA [K01986]
125773746: 5.8S ribosomal RNA [K01986]
125773747: 5.8S ribosomal RNA [K01986]
125773750: 5.8S ribosomal RNA [K01986]
125773755: 5.8S ribosomal RNA [K01986]
125773756: 5.8S ribosomal RNA [K01986]
125773757: 5.8S ribosomal RNA [K01986]
125773758: 5.8S ribosomal RNA [K01986]
125773764: 5.8S ribosomal RNA [K01986]
125773765: 5.8S ribosomal RNA [K01986]
125773766: 5.8S ribosomal RNA [K01986]
125773767: 5.8S ribosomal RNA [K01986]
125773769: 5.8S ribosomal RNA [K01986]
125773770: 5.8S ribosomal RNA [K01986]
125773771: 5.8S ribosomal RNA [K01986]
125773773: 5.8S ribosomal RNA [K01986]
125773779: 5.8S ribosomal RNA [K01986]
125773781: 5.8S ribosomal RNA [K01986]
125773782: 5.8S ribosomal RNA [K01986]
125773785: 5.8S ribosomal RNA [K01986]
125773786: 5.8S ribosomal RNA [K01986]
125773790: 5.8S ribosomal RNA [K01986]
125773795: 5.8S ribosomal RNA [K01986]
125773796: 5.8S ribosomal RNA [K01986]
125773797: 5.8S ribosomal RNA [K01986]
125773798: 5.8S ribosomal RNA [K01986]
125773799: 5.8S ribosomal RNA [K01986]
125773804: 5.8S ribosomal RNA [K01986]
125773808: 5.8S ribosomal RNA [K01986]
125773809: 5.8S ribosomal RNA [K01986]
125773810: 5.8S ribosomal RNA [K01986]
125773812: 5.8S ribosomal RNA [K01986]
125773813: 5.8S ribosomal RNA [K01986]
125773814: 5.8S ribosomal RNA [K01986]
125773816: 5.8S ribosomal RNA [K01986]
125773824: 5.8S ribosomal RNA [K01986]
125773825: 5.8S ribosomal RNA [K01986]
125773826: 5.8S ribosomal RNA [K01986]
125773832: 5.8S ribosomal RNA [K01986]
125773837: 5.8S ribosomal RNA [K01986]
125773838: 5.8S ribosomal RNA [K01986]
125773839: 5.8S ribosomal RNA [K01986]
125773842: 5.8S ribosomal RNA [K01986]
125773847: 5.8S ribosomal RNA [K01986]
125773848: 5.8S ribosomal RNA [K01986]
125773849: 5.8S ribosomal RNA [K01986]
125773850: 5.8S ribosomal RNA [K01986]
125773854: 5.8S ribosomal RNA [K01986]
125773858: 5.8S ribosomal RNA [K01986]
125773859: 5.8S ribosomal RNA [K01986]
125773860: 5.8S ribosomal RNA [K01986]
125773862: 5.8S ribosomal RNA [K01986]
